PpGpp biosynthesis in Ureibacillus massiliensis 4400831 = CIP 108448 = CCUG 49529

Class: Purine metabolism. Proteins placed by automatic annotation (unreviewed entries).

Sub-pathway: ppGpp from GTP
Step 1 of 2: GTP diphosphokinase (EC 2.7.6.5). Genes: CD30_18445 (A0A0A3JMH0)
  GTP + ATP = guanosine 3'-diphosphate 5'-triphosphate + AMP [RHEA:22088]

Not placed at a step:
Other members. Genes: CD30_10940 (A0A0A3J5X7)
